L-threonine biosynthesis in Cryptosporangium aurantiacum

Class: Amino-acid biosynthesis. Proteins placed by automatic annotation (unreviewed entries).

Sub-pathway: L-threonine from L-aspartate
Step 1 of 5: aspartate kinase (EC 2.7.2.4). Genes: SAMN05443668_102694 (A0A1M7NKH5)
  L-aspartate + ATP = 4-phospho-L-aspartate + ADP [RHEA:23776]
Step 2 of 5: aspartate-semialdehyde dehydrogenase (EC 1.2.1.11). Genes: asd (SAMN05443668_102693, A0A1M7NKS8)
  L-aspartate 4-semialdehyde + phosphate + NADP(+) = 4-phospho-L-aspartate + NADPH + H(+) [RHEA:24284]
Step 3 of 5: homoserine dehydrogenase (EC 1.1.1.3). Genes: SAMN05443668_10193 (A0A1M7H6X6)
  L-homoserine + NAD(+) = L-aspartate 4-semialdehyde + NADH + H(+) [RHEA:15757]
  L-homoserine + NADP(+) = L-aspartate 4-semialdehyde + NADPH + H(+) [RHEA:15761]
Step 4 of 5: homoserine kinase (EC 2.7.1.39). Genes: thrB (SAMN05443668_10195, A0A1M7H7V9)
  L-homoserine + ATP = O-phospho-L-homoserine + ADP + H(+) [RHEA:13985]
Step 5 of 5: threonine synthase (EC 4.2.3.1). Genes: SAMN05443668_10194 (A0A1M7H759)
  O-phospho-L-homoserine + H2O = L-threonine + phosphate [RHEA:10840]
